Carbohydrate metabolism > sorbitol metabolism > aldose 6-phosphate reductase
Carpinus fangiana, MapMan bin assignment (PLAZA 5.0)

Identifier: 3.5.1
Parent bin: Carbohydrate metabolism > sorbitol metabolism

Genes assigned to this bin (1):
- Cfa005118
